Isca1
Organism: Rattus norvegicus (translated from human by orthology)
Identifier: Q80W96
Protein name: Iron-sulfur cluster assembly 1 homolog, mitochondrial

Regulation collected from pathway and interaction resources:
Binding partners, no direction known: A6JDY3 [HINT, IntAct; PMID 25347204, 33961781]; Isca2-ps1 [HINT, IntAct; PMID 25347204, 33961781]